Streptomyces sp. A2-16
======================

Carbohydrate-active enzymes of this genome, by CAZy family (locus or protein name [GenBank protein]).
Taxonomy ID: 2781734
Lineage: cellular organisms; Bacteria; Bacillati; Actinomycetota; Actinomycetes; Kitasatosporales; Streptomycetaceae; Streptomyces; unclassified Streptomyces
Glycoside Hydrolases (GH) in 233 proteins; GlycosylTransferases (GT) in 71 proteins; Polysaccharide Lyases (PL) in 16 proteins; Carbohydrate Esterases (CE) in 25 proteins; Auxiliary Activitys (AA) in 4 proteins; Carbohydrate-Binding Modules (CBM) in 108 proteins

GH1
  IOD14_36550 [QUC61845.1]
  IOD14_03295 [QUC55890.1]
  IOD14_16290 [QUC58238.1]
  IOD14_38455 [QUC62186.1]
  IOD14_18875 [QUC58704.1]
GH2
  IOD14_13885 [QUC57802.1]
  IOD14_17220 [QUC58413.1]
  IOD14_15850 [QUC58155.1]
  IOD14_23350 [QUC59448.1]
  IOD14_11910 [QUC57447.1]
  IOD14_10765 [QUC57235.1]
  IOD14_21770 [QUC59185.1]
GH2+CBMnc+GH2
  IOD14_12730 [QUC57597.1]
GH3
  IOD14_04575 [QUC56121.1]
  IOD14_35535 [QUC61674.1]
  IOD14_07120 [QUC56582.1]
  IOD14_38240 [QUC62144.1]
  IOD14_10945 [QUC57269.1]
  IOD14_10930 [QUC57267.1]
GH3+CBM6
  IOD14_09240 [QUC56965.1]
GH4
  IOD14_13920 [QUC57806.1]
  IOD14_37625 [QUC62036.1]
GH5
  IOD14_10935 [QUC63313.1]
  IOD14_17460 [QUC58459.1]
  IOD14_15925 [QUC58169.1]
GH5+CBM2
  IOD14_41350 [QUC62699.1]
  IOD14_28430 [QUC60361.1]
GH5+CBM46
  IOD14_23340 [QUC59446.1]
GH6
  IOD14_29720 [QUC63591.1]
  IOD14_38685 [QUC62229.1]
  IOD14_07870 [QUC56716.1]
GH10
  IOD14_29275 [QUC60522.1]
GH10+CBM13
  IOD14_19300 [QUC58779.1]
GH10+GH62
  IOD14_18290 [QUC58598.1]
GH11
  IOD14_40780 [QUC62595.1]
GH12
  IOD14_09275 [QUC56972.1]
GH12+CBM2
  IOD14_22310 [QUC59272.1]
  IOD14_18315 [QUC58602.1]
GH13
  IOD14_34500 [QUC63637.1]
  IOD14_14000 [QUC57821.1]
  IOD14_11390 (TreY) [QUC57349.1]
  IOD14_08045 [QUC56747.1]
  IOD14_24665 (TreS) [QUC59681.1]
  IOD14_27705 [QUC60237.1]
  IOD14_24660 [QUC59680.1]
  IOD14_08040 (TreS) [QUC56746.1]
  IOD14_00735 [QUC55433.1]
  IOD14_34490 [QUC61490.1]
  IOD14_11820 [QUC57431.1]
GH13+CBM41+CBM41+CBM48+GH13
  IOD14_34485 (PulA) [QUC61489.1]
GH15
  IOD14_31790 [QUC63613.1]
  IOD14_32145 [QUC61049.1]
  IOD14_15455 [QUC58087.1]
  IOD14_15185 [QUC58035.1]
  IOD14_26745 [QUC60063.1]
GH16
  IOD14_22690 [QUC59330.1]
  IOD14_21750 [QUC59181.1]
  IOD14_24085 [QUC59579.1]
GH16+CBM13
  IOD14_17025 [QUC58376.1]
GH16+CBM6
  IOD14_13810 [QUC57788.1]
GH18
  IOD14_29630 [QUC60588.1]
  IOD14_03565 [QUC55939.1]
  IOD14_14050 [QUC57831.1]
GH20
  IOD14_39185 [QUC62319.1]
  IOD14_15895 [QUC58164.1]
  IOD14_05255 [QUC56244.1]
GH23
  IOD14_42380 [QUC62885.1]
  IOD14_04010 [QUC63210.1]
  IOD14_05315 [QUC56256.1]
GH25
  IOD14_32225 [QUC61065.1]
  IOD14_07385 [QUC56629.1]
  IOD14_08170 [QUC56771.1]
GH26
  IOD14_04465 [QUC56101.1]
GH27+CBM13
  IOD14_18300 [QUC58600.1]
GH27+CBM35
  IOD14_24865 [QUC59719.1]
GH27+CBM51
  IOD14_27345 [QUC60172.1]
  IOD14_20250 [QUC58931.1]
GH27+GH18
  IOD14_13330 [QUC57701.1]
GH29
  IOD14_15900 [QUC58165.1]
  IOD14_13930 [QUC57808.1]
  IOD14_23370 [QUC59452.1]
GH29+CBM13
  IOD14_19275 [QUC58775.1]
  IOD14_15790 [QUC58143.1]
  IOD14_18320 [QUC58603.1]
GH29+CBM32+CBM13
  IOD14_21730 [QUC63467.1]
GH30
  IOD14_16225 [QUC58227.1]
  IOD14_38770 [QUC62242.1]
GH30+CBM13
  IOD14_11930 [QUC57451.1]
GH31
  IOD14_09285 [QUC56974.1]
  IOD14_27045 [QUC60117.1]
  IOD14_29420 [QUC60547.1]
  IOD14_39335 (YicI) [QUC62346.1]
GH32
  IOD14_24500 [QUC59651.1]
  IOD14_24480 [QUC59648.1]
GH35
  IOD14_16765 [QUC58326.1]
  IOD14_33340 [QUC61276.1]
  IOD14_35720 [QUC61707.1]
  IOD14_16760 [QUC58325.1]
GH35+CBM51
  IOD14_18345 [QUC58608.1]
GH36
  IOD14_20270 [QUC58935.1]
  IOD14_23140 [QUC59409.1]
  IOD14_23330 [QUC59444.1]
  IOD14_38470 (fragment) [QUC62189.1]
  IOD14_14545 [QUC57920.1]
GH38
  IOD14_24230 [QUC59605.1]
  IOD14_15935 [QUC58171.1]
  IOD14_13925 [QUC57807.1]
  IOD14_10970 [QUC57274.1]
GH39
  IOD14_31420 [QUC60917.1]
GH39+CBM35+CBM35+CBM35
  IOD14_28320 [QUC63580.1]
  IOD14_23165 [QUC59413.1]
GH42
  IOD14_16425 [QUC58263.1]
  IOD14_10675 [QUC57219.1]
  IOD14_38465 [QUC62188.1]
  IOD14_09265 [QUC56970.1]
  IOD14_25845 [QUC59902.1]
GH43
  IOD14_14915 [QUC63370.1]
  IOD14_35665 [QUC61699.1]
  IOD14_35735 [QUC61710.1]
  IOD14_11850 [QUC57436.1]
GH43+CBM13
  IOD14_11855 [QUC57437.1]
GH43+CBM42
  IOD14_17950 [QUC58546.1]
  IOD14_21660 [QUC59171.1]
  IOD14_21655 [QUC59170.1]
  IOD14_16220 [QUC58226.1]
GH43+CBM6
  IOD14_18305 [QUC58601.1]
GH43+CBM91
  IOD14_32480 [QUC63617.1]
  IOD14_18295 [QUC58599.1]
  IOD14_23335 [QUC59445.1]
GH43+CBM91+CBM13
  IOD14_23240 [QUC59426.1]
GH43+GH43
  IOD14_24140 [QUC59590.1]
  IOD14_32430 [QUC61106.1]
GH46
  IOD14_24050 [QUC63506.1]
  IOD14_12360 [QUC57529.1]
GH51
  IOD14_35730 [QUC61709.1]
  IOD14_34835 [QUC61553.1]
  IOD14_30480 [QUC60742.1]
GH53
  IOD14_03720 [QUC55968.1]
  IOD14_24270 [QUC59613.1]
GH54
  IOD14_19250 (fragment) [QUC58771.1]
GH54+CBM13
  IOD14_34830 [QUC61552.1]
GH54+CBM42
  IOD14_19315 [QUC63431.1]
  IOD14_19310 [QUC58781.1]
GH59+CBM13
  IOD14_19270 [QUC58774.1]
GH63
  IOD14_36360 [QUC61812.1]
  IOD14_28295 [QUC60339.1]
GH64
  IOD14_17825 [QUC58525.1]
GH65
  IOD14_26445 [QUC60009.1]
  IOD14_17765 [QUC58514.1]
GH67
  IOD14_10680 [QUC57220.1]
GH74
  IOD14_09260 [QUC56969.1]
GH74+CBM2
  IOD14_13265 [QUC57690.1]
GH75
  IOD14_25590 [QUC59855.1]
GH77
  IOD14_37565 (MalQ) [QUC62024.1]
GH78
  IOD14_16830 [QUC58338.1]
GH84
  IOD14_10985 [QUC57277.1]
GH85
  IOD14_15930 [QUC58170.1]
GH87+CBM32
  IOD14_14005 [QUC57822.1]
GH88
  IOD14_24155 [QUC59592.1]
GH92
  IOD14_10640 [QUC57212.1]
GH95
  IOD14_18140 [QUC63407.1]
  IOD14_09270 [QUC56971.1]
  IOD14_24860 [QUC59718.1]
  IOD14_24130 [QUC59588.1]
GH95+CBM13
  IOD14_23320 [QUC59442.1]
  IOD14_21755 [QUC59182.1]
GH97
  IOD14_18145 [QUC58577.1]
GH105
  IOD14_13315 [QUC57699.1]
GH106
  IOD14_26875 [QUC60088.1]
GH113
  IOD14_04455 [QUC63215.1]
GH114
  IOD14_34235 [QUC61442.1]
  IOD14_35725 [QUC61708.1]
GH115
  IOD14_27690 [QUC63565.1]
GH127
  IOD14_23055 [QUC59395.1]
GH136
  IOD14_25770 [QUC59888.1]
GH141
  IOD14_23460 [QUC59466.1]
GH154
  IOD14_11870 [QUC57440.1]
GH171
  IOD14_31185 [QUC60874.1]
GH176
  IOD14_32745 [QUC63619.1]
  IOD14_10045 [QUC63298.1]
  IOD14_36365 [QUC61813.1]
GH178
  IOD14_35105 [QUC61595.1]
GH184
  IOD14_06510 [QUC56471.1]
GHnc
  IOD14_00090 [QUC63149.1]
  IOD14_27710 [QUC60238.1]
  IOD14_33215 [QUC61254.1]
  IOD14_06160 [QUC56403.1]
  IOD14_31955 [QUC61013.1]
  IOD14_03750 [QUC55974.1]
  IOD14_35170 [QUC61607.1]
  IOD14_37970 [QUC62097.1]
  IOD14_06755 [QUC56514.1]
GHnc+CBM50
  IOD14_40075 [QUC62470.1]
  IOD14_40080 [QUC62471.1]
  IOD14_15820 [QUC58149.1]
  IOD14_31675 [QUC60963.1]
GHnc+GH128
  IOD14_05395 [QUC56271.1]
GT1
  IOD14_11500 [QUC57371.1]
  IOD14_17475 [QUC58462.1]
  IOD14_11620 (MgT) [QUC57393.1]
GT2
  IOD14_43335 [QUC63039.1]
  IOD14_04460 [QUC63216.1]
  IOD14_25785 [QUC63532.1]
  IOD14_39715 [QUC62407.1]
  IOD14_00430 [QUC63160.1]
  IOD14_02025 [QUC55666.1]
  IOD14_25525 [QUC59843.1]
  IOD14_15150 [QUC58028.1]
  IOD14_05460 [QUC56283.1]
  IOD14_31400 [QUC60913.1]
  IOD14_15545 [QUC58102.1]
  IOD14_26585 [QUC60034.1]
  IOD14_17410 [QUC58449.1]
  IOD14_37045 [QUC61931.1]
  IOD14_11095 [QUC57294.1]
  IOD14_38675 [QUC62227.1]
  IOD14_15605 [QUC58113.1]
  IOD14_39415 [QUC62358.1]
  IOD14_15600 [QUC58112.1]
  IOD14_29595 [QUC60581.1]
  IOD14_06580 [QUC56484.1]
  IOD14_15585 [QUC58109.1]
  IOD14_07860 [QUC56714.1]
  IOD14_23740 [QUC59516.1]
  IOD14_36995 [QUC61922.1]
GT4
  IOD14_41950 (MshA) [QUC62809.1]
  IOD14_37450 [QUC63689.1]
  IOD14_35115 [QUC61597.1]
  IOD14_29535 [QUC60569.1]
  IOD14_37955 [QUC62094.1]
  IOD14_31810 [QUC60988.1]
  IOD14_13685 [QUC57764.1]
  IOD14_06740 [QUC56512.1]
  IOD14_37930 [QUC62089.1]
  IOD14_30115 [QUC60679.1]
  IOD14_27745 [QUC60245.1]
  IOD14_34010 [QUC61401.1]
  IOD14_22010 [QUC59220.1]
  IOD14_32750 [QUC61165.1]
  IOD14_29540 [QUC60570.1]
  IOD14_15835 (GlgA) [QUC58152.1]
  IOD14_35795 [QUC61721.1]
  IOD14_15170 [QUC58032.1]
GT20
  IOD14_41665 [QUC62758.1]
GT26
  IOD14_15635 [QUC58119.1]
GT28
  IOD14_33740 (MurG) [QUC61352.1]
GT35
  IOD14_08055 [QUC56749.1]
GT39
  IOD14_40405 [QUC62529.1]
  IOD14_28495 [QUC63584.1]
GT51
  IOD14_43820 [QUC63127.1]
  IOD14_06210 [QUC56413.1]
  IOD14_02205 [QUC55694.1]
  IOD14_38920 [QUC62269.1]
GT81
  IOD14_41660 [QUC62757.1]
GT87
  IOD14_35220 [QUC61616.1]
GT119
  IOD14_33745 (FtsW) [QUC61353.1]
  IOD14_37215 (RodA) [QUC61961.1]
  IOD14_00155 [QUC55338.1]
  IOD14_07460 [QUC56643.1]
GT121
  IOD14_37940 [QUC62091.1]
GTnc
  IOD14_39645 [QUC63714.1]
  IOD14_14465 [QUC63361.1]
  IOD14_31405 [QUC60914.1]
  IOD14_02460 [QUC55738.1]
  IOD14_15145 [QUC58027.1]
PL1
  IOD14_00495 [QUC63161.1]
  IOD14_32460 [QUC61112.1]
  IOD14_27535 [QUC60206.1]
PL1+CE8
  IOD14_42230 [QUC62859.1]
  IOD14_32475 [QUC61115.1]
PL3
  IOD14_27540 [QUC60207.1]
PL4
  IOD14_11860 [QUC57438.1]
PL9
  IOD14_32440 [QUC61108.1]
  IOD14_16150 [QUC58214.1]
PL11
  IOD14_13260 [QUC63344.1]
PL26
  IOD14_30185 [QUC60690.1]
PL38
  IOD14_24150 [QUC59591.1]
PL42
  IOD14_16890 [QUC58350.1]
PLnc
  IOD14_24145 [QUC63507.1]
  IOD14_01680 [QUC63179.1]
CE1
  IOD14_27865 [QUC60263.1]
CE1+CBM2
  IOD14_27530 [QUC63563.1]
CE2
  IOD14_16250 [QUC58231.1]
CE4
  IOD14_40785 [QUC62596.1]
  IOD14_16045 [QUC58193.1]
  IOD14_18245 [QUC58589.1]
CE4+GT2
  IOD14_26425 [QUC60005.1]
  IOD14_39300 [QUC62339.1]
  IOD14_03575 [QUC55941.1]
CE5
  IOD14_24320 [QUC59622.1]
CE7
  IOD14_25685 [QUC59872.1]
  IOD14_10645 [QUC57213.1]
CE8
  IOD14_32455 [QUC61111.1]
  IOD14_32450 [QUC61110.1]
CE9
  IOD14_41690 (NagA) [QUC63749.1]
CE12
  IOD14_11865 [QUC57439.1]
  IOD14_32465 [QUC61113.1]
CE14
  IOD14_05905 (McA) [QUC63247.1]
  IOD14_06450 (MshB) [QUC56459.1]
  IOD14_23585 [QUC59490.1]
CEnc+CBM13
  IOD14_19280 [QUC58776.1]
  IOD14_22765 [QUC59343.1]
CEnc+CBM2
  IOD14_18310 [QUC63414.1]
AA10
  IOD14_11280 [QUC57327.1]
  IOD14_31460 [QUC60925.1]
  IOD14_38655 [QUC62224.1]
AA10+CBM2
  IOD14_10635 [QUC57211.1]
CBM2
  IOD14_11965 [QUC57457.1]
CBM2+GH18
  IOD14_07680 [QUC56682.1]
  IOD14_38490 [QUC62193.1]
CBM2+GH48
  IOD14_22300 [QUC59270.1]
  IOD14_13270 [QUC57691.1]
CBM2+GH5
  IOD14_13275 [QUC57692.1]
CBM2+GH6
  IOD14_22295 [QUC59269.1]
  IOD14_13280 [QUC57693.1]
CBM4+GH9
  IOD14_17225 [QUC58414.1]
CBM6
  IOD14_13450 [QUC57723.1]
CBM11+GH3
  IOD14_08550 [QUC56842.1]
CBM12
  IOD14_35360 [QUC61641.1]
CBM13
  IOD14_20165 [QUC63451.1]
  IOD14_12440 [QUC57543.1]
  IOD14_19390 [QUC58792.1]
  IOD14_20065 [QUC58902.1]
  IOD14_08185 [QUC56772.1]
CBM13+GH141
  IOD14_23235 [QUC59425.1]
  IOD14_23245 [QUC59427.1]
  IOD14_19255 [QUC58772.1]
CBM13+GH18
  IOD14_20070 [QUC58903.1]
CBM13+GH19
  IOD14_16725 [QUC58318.1]
CBM13+GH39
  IOD14_19290 [QUC63430.1]
CBM13+GH54
  IOD14_19265 [QUC58773.1]
CBM13+GH55
  IOD14_16730 [QUC58319.1]
CBM13+GH62
  IOD14_19295 [QUC58778.1]
  IOD14_22760 [QUC59342.1]
CBM13+GH74
  IOD14_18715 [QUC58675.1]
CBM16+GH18
  IOD14_06050 [QUC56384.1]
  IOD14_13935 [QUC57809.1]
CBM32
  IOD14_28425 [QUC60360.1]
CBM32+CBM32+GH55
  IOD14_19375 [QUC58789.1]
CBM35
  IOD14_41700 [QUC62763.1]
  IOD14_13335 [QUC57702.1]
CBM35+CBM35+CBM35+GH39
  IOD14_27460 [QUC60193.1]
CBM35+PL9
  IOD14_00820 [QUC55449.1]
CBM42
  IOD14_18970 [QUC58719.1]
  IOD14_36000 [QUC61748.1]
  IOD14_32685 [QUC61153.1]
CBM48+GH13
  IOD14_24645 (GlgX) [QUC63518.1]
  IOD14_11560 (GlgX) [QUC57383.1]
  IOD14_08120 (GlgX) [QUC56761.1]
  IOD14_11365 (TreZ) [QUC57344.1]
  IOD14_24675 (GlgB) [QUC59683.1]
  IOD14_08030 (GlgB) [QUC56744.1]
CBM50
  IOD14_14550 [QUC57921.1]
CBM63
  IOD14_18155 [QUC58578.1]
CBM67+GH78
  IOD14_02445 [QUC55736.1]
CBM91
  IOD14_11800 [QUC63785.1]
CBMnc
  IOD14_39840 [QUC62430.1]
  IOD14_17255 [QUC58420.1]
  IOD14_17200 [QUC58410.1]
  IOD14_29040 [QUC60477.1]
CBMnc+GH39
  IOD14_23075 [QUC59399.1]
CBMnc+GH92
  IOD14_10685 [QUC57221.1]